Organism: Halovivax ruber XH-70. Proteins placed by automatic annotation (unreviewed entries).

Sub-pathway: (S)-dihydroorotate from bicarbonate
Step 1 of 3: carbamoyl-phosphate synthase (glutamine-hydrolyzing) (EC 6.3.5.5); glutaminase (EC 3.5.1.2). Genes: carA (Halru_0656, L0I921)
  hydrogencarbonate + L-glutamine + 2 ATP + H2O = carbamoyl phosphate + L-glutamate + 2 ADP + phosphate + 2 H(+) [RHEA:18633]
  L-glutamine + H2O = L-glutamate + NH4(+) [RHEA:15889]
Step 1 of 3: carbamoyl-phosphate synthase (glutamine-hydrolyzing) (EC 6.3.5.5); carbamoyl-phosphate synthase (ammonia) (EC 6.3.4.16). Genes: carB (Halru_2319, L0IDS2)
  hydrogencarbonate + L-glutamine + 2 ATP + H2O = carbamoyl phosphate + L-glutamate + 2 ADP + phosphate + 2 H(+) [RHEA:18633]
  hydrogencarbonate + NH4(+) + 2 ATP = carbamoyl phosphate + 2 ADP + phosphate + 2 H(+) [RHEA:18029]
Step 2 of 3: aspartate carbamoyltransferase (EC 2.1.3.2). Genes: pyrB (Halru_1411, L0IB25)
  carbamoyl phosphate + L-aspartate = N-carbamoyl-L-aspartate + phosphate + H(+) [RHEA:20013]
Step 3 of 3: dihydroorotase (EC 3.5.2.3). Genes: pyrC (Halru_1599, L0IDA2)
  (S)-dihydroorotate + H2O = N-carbamoyl-L-aspartate + H(+) [RHEA:24296]

Sub-pathway: orotate from (S)-dihydroorotate (quinone route)
Step 1 of 1: dihydroorotate dehydrogenase (quinone) (EC 1.3.5.2). Genes: pyrD (Halru_1598, L0I9B4)
  (S)-dihydroorotate + a quinone = orotate + a quinol [RHEA:30187]

Sub-pathway: UMP from orotate
Step 1 of 2: orotate phosphoribosyltransferase (EC 2.4.2.10). Genes: pyrE (Halru_2248, L0IDK9)
  orotidine 5'-phosphate + diphosphate = orotate + 5-phospho-alpha-D-ribose 1-diphosphate [RHEA:10380]
Step 2 of 2: orotidine-5'-phosphate decarboxylase (EC 4.1.1.23). Genes: pyrF (Halru_2078, L0IAP9)
  orotidine 5'-phosphate + H(+) = UMP + CO2 [RHEA:11596]

Pathway: UMP biosynthesis via de novo pathway (pyrimidine metabolism) in Halovivax ruber XH-70.
